Organism: Bartonella grahamii as4aup. Proteins placed by automatic annotation (unreviewed entries).

Member: glycine hydroxymethyltransferase (EC 2.1.2.1); D-alanine 2-hydroxymethyltransferase (EC 2.1.2.7). Genes: glyA (Bgr_11490, C6ADZ8)
  (6R)-5,10-methylene-5,6,7,8-tetrahydrofolate + glycine + H2O = (6S)-5,6,7,8-tetrahydrofolate + L-serine [RHEA:15481]
  (6R)-5,10-methylene-5,6,7,8-tetrahydrofolate + D-alanine + H2O = 2-methylserine + (6S)-5,6,7,8-tetrahydrofolate [RHEA:10064]
Member: formate--tetrahydrofolate ligase (EC 6.3.4.3). Genes: fhs (Bgr_01330, C6ABE8)
  (6S)-5,6,7,8-tetrahydrofolate + formate + ATP = (6R)-10-formyltetrahydrofolate + ADP + phosphate [RHEA:20221]
Member: methenyltetrahydrofolate cyclohydrolase (EC 3.5.4.9); methylenetetrahydrofolate dehydrogenase (NADP(+)) (EC 1.5.1.5). Genes: folD (Bgr_04240, C6AC41)
  (6R)-5,10-methenyltetrahydrofolate + H2O = (6R)-10-formyltetrahydrofolate + H(+) [RHEA:23700]
  (6R)-5,10-methylene-5,6,7,8-tetrahydrofolate + NADP(+) = (6R)-5,10-methenyltetrahydrofolate + NADPH [RHEA:22812]

Pathway: tetrahydrofolate interconversion (one-carbon metabolism) in Bartonella grahamii as4aup.
